# Photosynthesis > photophosphorylation > photosystem II > photosynthetic acclimation > non-photochemical quenching (NPQ) > qE/qZ-type quenching

Organism: Davidia involucrata
Source: MapMan bin assignment (PLAZA 5.0)

Photosynthesis > photophosphorylation > photosystem II > photosynthetic acclimation > non-photochemical quenching (NPQ) > qE/qZ-type quenching > pH-sensor protein (PsbS) (2):
- Dinv27311
- Dinv07219

Photosynthesis > photophosphorylation > photosystem II > photosynthetic acclimation > non-photochemical quenching (NPQ) > qE/qZ-type quenching > xanthophyll cycle (4):
Dinv43928, Dinv19279, Dinv39845, Dinv39846

Photosynthesis > photophosphorylation > photosystem II > photosynthetic acclimation > non-photochemical quenching (NPQ) > qE/qZ-type quenching > regulatory protein (FLAP1) (3):
- Dinv44533
- Dinv11559
- Dinv17758

Identifier: 1.1.1.5.3.1
Parent bin: Photosynthesis > photophosphorylation > photosystem II > photosynthetic acclimation > non-photochemical quenching (NPQ)
Child terms with annotated genes: Photosynthesis > photophosphorylation > photosystem II > photosynthetic acclimation > non-photochemical quenching (NPQ) > qE/qZ-type quenching > pH-sensor protein (PsbS) (2); Photosynthesis > photophosphorylation > photosystem II > photosynthetic acclimation > non-photochemical quenching (NPQ) > qE/qZ-type quenching > xanthophyll cycle (4); Photosynthesis > photophosphorylation > photosystem II > photosynthetic acclimation > non-photochemical quenching (NPQ) > qE/qZ-type quenching > regulatory protein (FLAP1) (3)
